Protoporphyrin-IX biosynthesis in Rhinopithecus bieti

Class: Porphyrin-containing compound metabolism. Proteins placed by automatic annotation (unreviewed entries).

Sub-pathway: 5-aminolevulinate from glycine
Step 1 of 1: 5-aminolevulinate synthase (EC 2.3.1.37). Genes: ENSRBIG00000036219.1 (A0A2K6LM88), ENSRBIG00000037973.1 (A0A2K6LXD5)
  succinyl-CoA + glycine + H(+) = 5-aminolevulinate + CO2 + CoA [RHEA:12921]

Sub-pathway: coproporphyrinogen-III from 5-aminolevulinate
Step 1 of 4: porphobilinogen synthase (EC 4.2.1.24). Genes: ENSRBIG00000028695.1 (A0AAJ7MIR9)
  2 5-aminolevulinate = porphobilinogen + 2 H2O + H(+) [RHEA:24064]
Step 2 of 4: hydroxymethylbilane synthase (EC 2.5.1.61). Genes: ENSRBIG00000039125.1 (A0A2K6M489)
  4 porphobilinogen + H2O = hydroxymethylbilane + 4 NH4(+) [RHEA:13185]
Step 3 of 4: uroporphyrinogen-III synthase (EC 4.2.1.75). Genes: ENSRBIG00000030447.1 (A0A2K6KP03)
  hydroxymethylbilane = uroporphyrinogen III + H2O [RHEA:18965]
Step 4 of 4: uroporphyrinogen decarboxylase (EC 4.1.1.37). Genes: ENSRBIG00000044164.1 (A0A2K6N0Y6)
  uroporphyrinogen III + 4 H(+) = coproporphyrinogen III + 4 CO2 [RHEA:19865]
  uroporphyrinogen I + 4 H(+) = coproporphyrinogen I + 4 CO2 [RHEA:31239]

Sub-pathway: protoporphyrinogen-IX from coproporphyrinogen-III (O2 route)
Step 1 of 1: coproporphyrinogen oxidase (EC 1.3.3.3). Genes: ENSRBIG00000032080.1 (A0A2K6KXM1)
  coproporphyrinogen III + O2 + 2 H(+) = protoporphyrinogen IX + 2 CO2 + 2 H2O [RHEA:18257]

Sub-pathway: protoporphyrin-IX from protoporphyrinogen-IX
Step 1 of 1: protoporphyrinogen oxidase (EC 1.3.3.4). Genes: ENSRBIG00000007269.1 (A0AAJ7GT79)
  protoporphyrinogen IX + 3 O2 = protoporphyrin IX + 3 H2O2 [RHEA:25576]
